Pathway: Mycolic acid biosynthesis - Sphingobium indicum UT26S
KEGG pathway sjp00074
Organism: Sphingobium indicum UT26S (Prokaryotes > Bacteria > Alphaproteobacteria > Sphingobium)
Genes are placed on KEGG's reference pathway by orthology. The organism may not use every step.
Class: Metabolism > Lipid metabolism

Reactions
* Malonyl-CoA + Acyl-carrier protein => Malonyl-[acyl-carrier protein]. Malonyl-CoA + Acyl-carrier protein <=> CoA + Malonyl-[acyl-carrier protein] (R01626, EC 2.3.1.39). Catalysed by [acyl-carrier-protein] S-malonyltransferase: fabD (SJA_C1-16040).
* Apo-[acyl-carrier protein] => Acyl-carrier protein. CoA + Apo-[acyl-carrier protein] <=> Adenosine 3',5'-bisphosphate + Acyl-carrier protein (R01625, EC 2.7.8.7). Catalysed by holo-[acyl-carrier protein] synthase: acpS (SJA_C1-06660).

Other genes on the map
* SJA_C1-14970: hypothetical protein [K02078]
* acpP (SJA_C1-16070): acyl carrier protein [K02078]
* SJA_C1-27730: acyl carrier protein [K02078]
* SJA_C2-02140: putative acyl carrier protein [K02078]
